A KEGG organism pathway
Organism: Terrirhizobium terrae (Prokaryotes > Bacteria > Alphaproteobacteria > Terrirhizobium)
The steps and any description are KEGG's general ones. This genome's genes are matched to them by orthology.

Reactions
- epsilon-Caprolactone => 6-Hydroxyhexanoic acid. epsilon-Caprolactone + H2O <=> 6-Hydroxyhexanoic acid (R03751, EC 3.1.1.17). Catalysed by gluconolactonase: N7E02_16700.
- 5-Carboxy-2-pentenoyl-CoA => (3S)-3-Hydroxyadipyl-CoA. 5-Carboxy-2-pentenoyl-CoA + H2O <=> (3S)-3-Hydroxyadipyl-CoA (R06942, EC 4.2.1.17). Catalysed by enoyl-CoA hydratase: N7E02_17655; 3-hydroxyacyl-CoA dehydrogenase / enoyl-CoA hydratase / 3-hydroxybutyryl-CoA epimerase: N7E02_18595.
- (3S)-3-Hydroxyadipyl-CoA => 3-Oxoadipyl-CoA. (3S)-3-Hydroxyadipyl-CoA + NAD+ <=> 3-Oxoadipyl-CoA + NADH + H+ (R06941, EC 1.1.1.35). Catalysed by 3-hydroxyacyl-CoA dehydrogenase / enoyl-CoA hydratase / 3-hydroxybutyryl-CoA epimerase: N7E02_18595.

This pathway is Caprolactam degradation - Terrirhizobium terrae.
KEGG pathway asit00930
Class: Metabolism > Xenobiotics biodegradation and metabolism
